Organism: Cupriavidus agavae. Proteins placed by automatic annotation (unreviewed entries).

Member: enoyl-[acyl-carrier-protein] reductase (NADH) (EC 1.3.1.9). Genes: EV147_0785 (A0A4Q7S5Y6), EV147_2015 (A0A4V2FI92)
  a 2,3-saturated acyl-[ACP] + NAD(+) = a (2E)-enoyl-[ACP] + NADH + H(+) [RHEA:10240]
Member: beta-ketoacyl-[acyl-carrier-protein] synthase III (EC 2.3.1.180). Genes: fabH (EV147_0628, A0A4Q7S5S9)
  malonyl-[ACP] + acetyl-CoA + H(+) = 3-oxobutanoyl-[ACP] + CO2 + CoA [RHEA:12080]
Member: 3-oxoacyl-[acyl-carrier-protein] reductase (EC 1.1.1.100). Genes: EV147_0630 (A0A4Q7S5M7)
  a (3R)-hydroxyacyl-[ACP] + NADP(+) = a 3-oxoacyl-[ACP] + NADPH + H(+) [RHEA:17397]
Member: beta-ketoacyl-[acyl-carrier-protein] synthase I (EC 2.3.1.41); beta-ketoacyl-[acyl-carrier-protein] synthase II (EC 2.3.1.179). Genes: EV147_0632 (A0A4Q7S6Y5)
  a fatty acyl-[ACP] + malonyl-[ACP] + H(+) = a 3-oxoacyl-[ACP] + holo-[ACP] + CO2 [RHEA:22836]
  (9Z)-hexadecenoyl-[ACP] + malonyl-[ACP] + H(+) = 3-oxo-(11Z)-octadecenoyl-[ACP] + holo-[ACP] + CO2 [RHEA:55040]
Other members. Genes: acpP (EV147_2491, A0A4Q7RZH2), EV147_0091 (A0A4Q7S3V5), acpP (EV147_0631, A0A4Q7S5H3)

Pathway: fatty acid biosynthesis (lipid metabolism) in Cupriavidus agavae.
